Phosphatidylglycerol biosynthesis in Caloramator australicus RC3

Class: Phospholipid metabolism. Proteins placed by automatic annotation (unreviewed entries).

Sub-pathway: phosphatidylglycerol from CDP-diacylglycerol
Step 1 of 2: CDP-diacylglycerol--glycerol-3-phosphate 1-phosphatidyltransferase (EC 2.7.8.5). Genes: CAAU_0131 (G0V3U1), CAAU_1724 (I7LJL8)
  a CDP-1,2-diacyl-sn-glycerol + sn-glycerol 3-phosphate = a 1,2-diacyl-sn-glycero-3-phospho-(1'-sn-glycero-3'-phosphate) + CMP + H(+) [RHEA:12593]
